# beta-Lactam resistance - Pseudomonas cichorii
KEGG pathway pci01501
Organism: Pseudomonas cichorii (Prokaryotes > Bacteria > other Gammaproteobacteria > Pseudomonas)
Projected from a reference pathway through KEGG orthologs, so not all of it need apply to this organism.
Only part of this genome's gene assignments is listed here.
Class: Human Diseases > Drug resistance: antimicrobial

[Interactions and regulation (reference wiring, genes placed by orthology)]
  beta-Lactam antibiotics inhibits the complex of PCH70_19010 [acrB]/PCH70_25270 [acrB]/PCH70_41770 [acrB] + PCH70_19000 [acrA]/PCH70_25260 [acrA] + PCH70_25380 [oprM]/PCH70_41190 [oprM].

[Genes]
  PCH70_19000: hypothetical Protein [K03585]
  PCH70_25260: secretion protein HlyD [K03585]
  PCH70_19010: acriflavin resistance plasma membrane protein [K18138]
  PCH70_25270: acriflavin resistance protein [K18138]
  PCH70_41770: cation/multidrug efflux pump [K18138]
  PCH70_25380: outer membrane efflux protein [K18139]
  PCH70_41190: NodT family outer membrane efflux lipoprotein [K18139]
